CTP biosynthesis via de novo pathway in Mucilaginibacter conchicola

Class: Pyrimidine metabolism. Proteins placed by automatic annotation (unreviewed entries).

Sub-pathway: UDP from UMP (UMPK route)
Step 1 of 1: UMP kinase (EC 2.7.4.22). Genes: pyrH (D0C36_09505, A0A372P030)
  UMP + ATP = UDP + ADP [RHEA:24400]

Sub-pathway: CTP from UDP
Step 2 of 2: CTP synthase (glutamine hydrolyzing) (EC 6.3.4.2). Genes: pyrG (D0C36_05670, A0A372NY28)
  UTP + L-glutamine + ATP + H2O = CTP + L-glutamate + ADP + phosphate + 2 H(+) [RHEA:26426]
  UTP + NH4(+) + ATP = CTP + ADP + phosphate + 2 H(+) [RHEA:16597]
  L-glutamine + H2O = L-glutamate + NH4(+) [RHEA:15889]
